One subsystem of ccrgem Chondrus 1.3, a genome-scale metabolic model of Chondrus crispus: 4 reactions and 12 genes.

reaction | equation | compartment | EC | gene rule | PMID
nucleoside-diphosphate kinase | ATP + GDP => ADP + GTP | cytosol | - | (CHC_T00009258001_1) or (CHC_T00009233001_1) or (CHC_T00009258001) or (CHC_T00009233001) | -
Inosine-5'-monophosphate dehydrogenase | IMP + NAD+ + H2O <=> H+ + XMP + NADH | cytosol | - | (CHC_T00003368001_1) or (CHC_T00009518001_1) or (CHC_T00009518001) | -
GMP synthase (glutamine-hydrolysing) | L-glutamine + XMP + H2O + ATP => GMP + AMP + L-glutamate + 2 H+ + diphosphate | cytosol | - | (CHC_T00009427001_1) or (CHC_T00009427001) | -
guanylate kinase 1 | ATP + GMP => ADP + GDP | cytosol | - | (CHC_T00009386001_1) or (CHC_T00007666001_1) or (CHC_T00009386001) | -

Genes: CHC_T00009258001_1, CHC_T00009233001_1, CHC_T00009258001, CHC_T00009233001, CHC_T00009427001_1, CHC_T00009427001, CHC_T00003368001_1, CHC_T00009518001_1, CHC_T00009518001, CHC_T00009386001_1, CHC_T00007666001_1, CHC_T00009386001

Subsystem: guanosine ribonucleotides de novo biosynthesis